DNA Replication Pre-Initiation

Organism: Xenopus tropicalis
Source: Reactome R-XTR-69002

Inferred computationally, by protein orthology, from the curated human pathway; names of forms and residue numbers follow that pathway's proteins.

Parent pathway: DNA Replication
Contains the pathways:
- Assembly of the pre-replicative complex (followed by: Activation of the pre-replicative complex)
- Activation of the pre-replicative complex

Members (sub-pathways included) (81): LOC100485548, LOC100486672, LOC100486870, LOC100487067, LOC100487632, LOC100498553, LOC116407737, LOC116411633, LOC116411635, anapc1, anapc10, anapc11, anapc15, anapc2, anapc4, anapc5, anapc7, cdc16, cdc23, cdc26, cdc27, cdc45, cdc6, cdk2, cdt1, dbf4, fzr1, gmnn, h2ac13, h2ac17, h2ax.2, h2bc11, h2bc21, h4c3, kpna1, kpnb1, mcm2, mcm3, mcm4, mcm5, mcm7, mcm8, orc1, orc2, orc3, orc4, orc5, orc6, pole2, pole3, pole4, psma1, psma2, psma3, psma4, psma5, psma6, psma7, psmb1, psmb2, psmc1, psmc2, psmc3, psmc4, psmc5, psmc6, psmd1, psmd11, psmd12, psmd13, psmd14, psmd2, psmd3, psmd6, psmd7, psmd8, rpa3, rps27a, uba52, ubc, zmcm6